# External stimuli response > light

Organism: Citrus clementina
Source: MapMan bin assignment (PLAZA 5.0)

External stimuli response > light > red/far red light (15):
LOC18046569, LOC18054105, LOC18050640, LOC18053186, LOC18050526, LOC18052196, LOC18034024, LOC18035337, LOC18043439, Ciclev10014775m.g, LOC18048850, LOC18034179, LOC18033413, LOC18049914, LOC18038447

External stimuli response > light > UV-A/blue light (29):
LOC18040536, LOC18050148, LOC18031527, LOC18033732, Ciclev10033398m.g, LOC18045171, LOC18055998, LOC18039934, LOC18032140, LOC18033469, LOC18033997, LOC18044060, LOC18039534, LOC18052906, LOC18033163, LOC18035295, LOC18040470, LOC18042054, LOC18045333, LOC18048115, LOC18053935, LOC18045026, LOC18043688, LOC18043774, LOC18039681,
LOC18042919, Ciclev10024155m.g, LOC18033780, LOC18050909

External stimuli response > light > UV-B light (3):
LOC18031400 LOC18054790 LOC18041667

Identifier: 26.1
Parent bin: External stimuli response
Child terms with annotated genes: External stimuli response > light > red/far red light (15); External stimuli response > light > UV-A/blue light (29); External stimuli response > light > UV-B light (3)
